2763656.3 (emmamglass/ProbioticsAndWomensHealth): Streptomycin biosynthesis
Organism: Guopingia tenuis
7 reactions and 10 genes.
The model file names no subsystems; reactions are grouped by the subsystem or pathway that their identifiers have in BiGG, VMH, KEGG or MetaCyc, so a group may be only a fragment of its pathway.
Gene identifiers with a prefix, such as rgu:A4W93_04245, appear to be sequence matches in KEGG and can belong to other species.

- D-Glucose + ATP <-> D-glucose-6-phosphate + ADP + H+ in the cytosol. Hexokinase (EC 2.7.1.1, 2.7.1.2), encoded by rgu:A4W93_04245 or kpf:IX53_08895 or scc:Spico_0094 or upv:EJN92_03410.
- Inositol 3-phosphate + H2O -> Phosphate + L-Inositol in the cytosol. Myo-Inositol-1(Or 4)-Monophosphatase (EC 3.1.3.25), encoded by tpi:TREPR_0660.
- NAD + L-Inositol <-> 2-Inosose + NADH + H+ in the cytosol. myo-Inositol:NAD+ 2-oxidoreductase (EC 1.1.1.18), encoded by cbk:CLL_A1305.
- Glucose-1-phosphate + TTP <-> PPi + dTDPglucose in the cytosol. Dttp:Alpha-D-Glucose-1-Phosphate Thymidylyltransferase (EC 2.7.7.24), encoded by sbu:SpiBuddy_0386.
- dTDPglucose -> dTDP-4-oxo-6-deoxy-D-glucose + H2O in the cytosol. Dtdp-Glucose 4,6-Dehydratase (EC 4.2.1.46), encoded by ccel:CCDG5_0554.
- dTDP-4-oxo-6-deoxy-D-glucose <-> dTDP-4-oxo-L-rhamnose in the cytosol. dTDP-4-dehydro-6-deoxy-D-glucose 3,5-epimerase (EC 5.1.3.13), encoded by cmiu:B1H56_13535.
- NADPH + H+ + dTDP-4-oxo-L-rhamnose <-> dTDP-rhamnose + NADP in the cytosol. Dtdp-4-Dehydrorhamnose Reductase (EC 1.1.1.133), encoded by ssg:Selsp_0136.

Genes: rgu:A4W93_04245, kpf:IX53_08895, scc:Spico_0094, upv:EJN92_03410, ccel:CCDG5_0554, cmiu:B1H56_13535, tpi:TREPR_0660, ssg:Selsp_0136, cbk:CLL_A1305, sbu:SpiBuddy_0386